Aff4
Organism: Rattus norvegicus (translated from human by orthology)
Evidence: text mining, prediction, high-throughput screens or automatic expansion of pathway diagrams; not curated as such by hand
Identifier: D3ZSX2

Text-mined or predicted regulation:
- Transcription factors without a cited paper, each regulates transcription of Aff4: A0A8I5ZMQ8, E2f4, Egr1, Esr1, Ets1, Fos, Foxa1, Gata2, Gata3, Hnf4a, Mitf, Tfap2c [PAZAR, DoRothEA confidence D]; A6JMJ5 [ARACNe-GTEx, ReMap, DoRothEA confidence C]; Atf3, Usf2 [ENCODE-proximal]; Ep300 [ENCODE-distal]; Kmt2a, Znf740 [ReMap, DoRothEA confidence D]